One subsystem of AGORA2 Scardovia wiggsiae F0424, a genome-scale metabolic model of Scardovia wiggsiae F0424, version 2.01: 8 reactions and 6 genes.

reaction | equation | compartment | EC | gene rule | PMID
S-adenosylhomocysteine nucleosidase reversible | S-Adenosyl-L-homocysteine + H2O <-> Adenine + S-Ribosyl-L-homocysteine | cytosol | 3.2.2.9 | HMPREF9156_RS0104850 and HMPREF9156_RS0104850 | -
ribosylhomocysteinase | H2O + S-Ribosyl-L-homocysteine -> L-homocysteine + D-ribose | cytosol | 4.4.1.21 | - | -
L-methionine-S-oxide reductase, reversible | L-Methionine Sulfoxide + Reduced thioredoxin <-> H2O + L-methionine + Oxidized thioredoxin | cytosol | 1.8.4.13, 1.8.4.14 | HMPREF9156_RS0101165 | -
Methionine Adenosyltransferase | ATP + H2O + L-methionine -> S-Adenosyl-L-methionine + phosphate + Diphosphate | cytosol | 2.5.1.6 | HMPREF9156_RS0104930 | -
cysteine synthase (Thiosulfate) | O-Acetyl-L-serine + Reduced thioredoxin + thiosulfate(2-) <-> Acetate + L-cysteine + H+ + Sulfite + Oxidized thioredoxin | cytosol | 2.5.1.47 | HMPREF9156_RS0106370 | -
Serine acetyltransferase (EC 2.3.1.30) | Acetyl-CoA + L-serine -> O-Acetyl-L-serine + CoA | cytosol | 2.3.1.30 | HMPREF9156_RS0106375 | -
cysteine synthase | O-Acetyl-L-serine + Hydrogen sulfide -> Acetate + L-cysteine + H+ | cytosol | 2.5.1.47 | HMPREF9156_RS0106370 | -
L-Serine Ammonia-Lyase Ec:4.3.1.17 | L-serine -> Ammonium + Pyruvate | cytosol | 4.3.1.17 | HMPREF9156_RS0105660 | -

Subsystem: Methionine and cysteine metabolism